Organism: Homo sapiens

Predicted complexes listed under this subunit:
- PRAMEF12, [this subunit] [hu.MAP3]

Subunit: PRAMEF8